Estrogen signaling pathway - Mesocricetus auratus (golden hamster)
KEGG pathway maua04915
Organism: Mesocricetus auratus (golden hamster) (Eukaryotes > Animals > Mammals > Rodents)
Genes are placed on KEGG's reference pathway by orthology. The organism may not use every step.
Class: Organismal Systems > Endocrine system

Estrogens are steroid hormones that regulate a plethora of physiological processes in mammals, including reproduction, cardiovascular protection, bone integrity, cellular homeostasis, and behavior. Estrogen mediates its cellular actions through two signaling pathways classified as "nuclear-initiated steroid signaling" and "membrane-initiated steroid signaling". In the "nuclear" pathway, estrogen binds either ERalpha or ERbeta, which in turn translocates to the nucleus, binds DNA at ERE elements and activates the expression of ERE-dependent genes. In "membrane" pathway, Estrogen can exert its actions through a subpopulation of ER at the plasma membrane (mER) or novel G-protein coupled E2 receptors (GPER). Upon activation of these receptors various signaling pathways (i.e. Ca2+, cAMP, protein kinase cascades) are rapidly activated and ultimately influence downstream transcription factors.

Interactions and regulation (reference wiring, genes placed by orthology):
- Key: -> activation, -| inhibition, => induced expression, =| repressed expression, --- binding, -+- dissociation, ..> indirect effect, -/- lost interaction, ... state change.
- Estradiol-17beta --- Esr1/Esr2
- Estradiol-17beta -> Gper1
- Gper1 -> Gnas/101834284 [GNAS]
- Gnas/101834284 [GNAS] -> Src; Adcy1 group (Adcy1, Adcy2, Adcy3, Adcy4, Adcy5, Adcy6, Adcy7, Adcy8, Adcy9)
- Src -> Mmp2/Mmp9
- Mmp2/Mmp9 -> Hbegf
- Hbegf -> Hbegf
- Hbegf -> Egfr
- Egfr -> Shc1 group (Shc1, Shc2, Shc3, Shc4); Pik3cb group (Pik3cb, Pik3cd, Pik3ca, Pik3r2, Pik3r1, 101831400 [PIK3R1_2_3])
- Shc1 group -> Grb2
- Grb2 -> Sos2/Sos1
- Sos2/Sos1 -> Hras group (Hras, Kras, Nras, 121137054 [NRAS])
- Hras group -> Raf1
- Raf1 -> Map2k1/Map2k2
- Map2k1/Map2k2 -> Mapk1/Mapk3
- Mapk1/Mapk3 -> Esr1/Esr2; Creb1 group (Creb1, Atf2, Atf4, Creb3l3, Creb3l4, Creb3, Creb3l1, Creb3l2, Creb5, Atf6b) (phosphorylation)
- Esr1/Esr2 --- Fos/Jun/Sp1
- Pik3cb group -> Akt1/Akt3/Akt2 (indirect effect)
- Adcy1 group -> 3',5'-Cyclic AMP
- 3',5'-Cyclic AMP -> Prkaca/Prkacb
- Prkaca/Prkacb -| Raf1
- the complex of Ncoa1/Ncoa2/Ncoa3 + Esr1/Esr2 => Bcl2; Ebag9; Krt34 group (Krt34, Krt32, Krt35, Krt36, Krt13, Krt15, Krt24, Krt25, Krt26, Krt10, Krt12, Krt20, Krt23, Krt39, Krt40, Krt9, Krt18, 101824884 [KRT1], 101826766 [KRT1], 101827027 [KRT1], 101827565 [KRT1], 101827825 [KRT1], 101829810 [KRT1], 106022660 [KRT1], 110339566 [KRT1], 121141185 [KRT1]); Ctsd; Tff1; Pgr; Greb1
- the complex of Ncoa1/Ncoa2/Ncoa3 + Esr1/Esr2 => Tff1; Pgr; Tgfa; Rara
- Pomc -> Oprm1
- Oprm1 -> Gnai1 group (Gnai1, Gnai3, Gnai2, Gnao1)
- Gnai1 group -> Kcnj3 group (Kcnj3, Kcnj6, Kcnj9, Kcnj5)
- 4-Aminobutanoate -> Gabbr1/Gabbr2
- Gabbr1/Gabbr2 -> Gnai1 group
- Grm1 -> Gnaq
- Gnaq -> Plcb1 group (Plcb1, Plcb3, Plcb4, Plcb2)
- Plcb1 group -> Diacylglycerol; D-myo-Inositol 1,4,5-trisphosphate
- D-myo-Inositol 1,4,5-trisphosphate -> Itpr1/Itpr2/Itpr3
- Diacylglycerol -> Prkcd
- Prkcd -> Adcy1 group
- Prkaca/Prkacb -| Kcnj3 group
- Prkaca/Prkacb -> Creb1 group (phosphorylation)
- Calcium cation -> Calm3 group (Calm3, Calm1, Calm2, Calml4, Calml6, 101825969 [CALM], 101833206 [CALM], 101840179 [CALM], 101840457 [CALM], 121136988 [CALM])
- Calm3 group -> Nos3
- Nos3 -> Nitric oxide
- Nitric oxide -> Creb1 group
- Estradiol-17beta -> Esr1/Esr2
- Esr1/Esr2 -> Src
- Src -> Pik3cb group; Hras group
- Akt1/Akt3/Akt2 -> Nos3

Genes:
- Pik3cb (101823280): phosphatidylinositol 4,5-bisphosphate 3-kinase catalytic subunit beta isoform [K00922; EC 2.7.1.153]
- Pik3cd (101828739): phosphatidylinositol 4,5-bisphosphate 3-kinase catalytic subunit delta isoform isoform X4 [K00922; EC 2.7.1.153]
- Pik3ca (101843471): phosphatidylinositol 4,5-bisphosphate 3-kinase catalytic subunit alpha isoform [K00922; EC 2.7.1.153]
- Ctsd (101830112): cathepsin D [K01379; EC 3.4.23.5]
- Mmp2 (101833614): 72 kDa type IV collagenase [K01398; EC 3.4.24.24]
- Mmp9 (101823596): matrix metalloproteinase-9 [K01403; EC 3.4.24.35]
- Bcl2 (101833785): apoptosis regulator Bcl-2 [K02161]
- Calm3 (101823161): calmodulin-3 [K02183]
- 101825969: calmodulin-1-like [K02183]
- Calm1 (101828975): calmodulin-1 [K02183]
- Calm2 (101832379): calmodulin-2 [K02183]
- 101833206: calmodulin-A-like [K02183]
- Calml4 (101834468): calmodulin-like protein 4 [K02183]
- 101840179: calmodulin-like protein 3 [K02183]
- 101840457: calmodulin-4 [K02183]
- Calml6 (121135759): calmodulin-like protein 6 [K02183]
- 121136988: calmodulin-alpha-like [K02183]
- Pik3r2 (101829045): phosphatidylinositol 3-kinase regulatory subunit beta isoform X2 [K02649]
- 101831400: phosphatidylinositol 3-kinase regulatory subunit gamma isoform X1 [K02649]
- Pik3r1 (101835039): phosphatidylinositol 3-kinase regulatory subunit alpha isoform X1 [K02649]
- Hras (101838968): GTPase HRas isoform X1 [K02833]
- Sos2 (101840462): LOW QUALITY PROTEIN: son of sevenless homolog 2 [K03099]
- Sos1 (101842876): son of sevenless homolog 1 [K03099]
- 101828609: heat shock 70 kDa protein 1-like [K03283]
- 101830239: heat shock 70 kDa protein 1A [K03283]
- Hspa8 (101844643): heat shock cognate 71 kDa protein [K03283]
- 121134227: heat shock 70 kDa protein 1A [K03283]
- 121140148: LOW QUALITY PROTEIN: heat shock cognate 71 kDa protein-like [K03283]
- Hsp90aa1 (101829781): heat shock protein HSP 90-alpha [K04079]
- 101833905: LOW QUALITY PROTEIN: heat shock protein HSP 90-beta-like [K04079]
- Hsp90ab1 (101837956): heat shock protein HSP 90-beta [K04079]
- 110342745: heat shock protein HSP 90-alpha-like [K04079]
- Oprm1 (101828870): mu-type opioid receptor [K04215]
- Gper1 (106021931): G-protein coupled estrogen receptor 1 [K04246]
- Prkaca (101840885): cAMP-dependent protein kinase catalytic subunit alpha isoform X1 [K04345; EC 2.7.11.11]
- Prkacb (101841299): cAMP-dependent protein kinase catalytic subunit beta isoform X1 [K04345; EC 2.7.11.11]
- Egfr (101838749): epidermal growth factor receptor isoform X2 [K04361; EC 2.7.10.1]
- Grb2 (101842418): growth factor receptor-bound protein 2 [K04364]
- Raf1 (101843997): RAF proto-oncogene serine/threonine-protein kinase isoform X2 [K04366; EC 2.7.11.1]
- Map2k1 (101831139): dual specificity mitogen-activated protein kinase kinase 1 isoform X1 [K04368; EC 2.7.12.2]
- Map2k2 (101822879): dual specificity mitogen-activated protein kinase kinase 2 isoform X1 [K04369; EC 2.7.12.2]
- Mapk1 (101825943): mitogen-activated protein kinase 1 [K04371; EC 2.7.11.24]
- Mapk3 (101841668): LOW QUALITY PROTEIN: mitogen-activated protein kinase 3 [K04371; EC 2.7.11.24]
- Atf4 (101834246): cyclic AMP-dependent transcription factor ATF-4 [K04374]
- Fos (101831721): proto-oncogene c-Fos [K04379]
- Jun (101829259): transcription factor AP-1 [K04448]
- Atf2 (101836768): cyclic AMP-dependent transcription factor ATF-2 isoform X1 [K04450]
- Akt1 (101825464): RAC-alpha serine/threonine-protein kinase [K04456; EC 2.7.11.1]
- Akt3 (101840296): RAC-gamma serine/threonine-protein kinase [K04456; EC 2.7.11.1]
- Akt2 (101842312): RAC-beta serine/threonine-protein kinase isoform X1 [K04456; EC 2.7.11.1]
- Gnao1 (101830536): guanine nucleotide-binding protein G(o) subunit alpha isoform X2 [K04534]
- Grm1 (101831018): metabotropic glutamate receptor 1 isoform X1 [K04603]
- Gabbr1 (101823351): gamma-aminobutyric acid type B receptor subunit 1 isoform X1 [K04615]
- Gabbr2 (101829101): gamma-aminobutyric acid type B receptor subunit 2 isoform X1 [K04615]
- Gnai1 (101828746): guanine nucleotide-binding protein G(i) subunit alpha-1 [K04630]
- Gnai3 (101831676): guanine nucleotide-binding protein G(i) subunit alpha-3 [K04630]
- Gnai2 (101832028): guanine nucleotide-binding protein G(i) subunit alpha-2 [K04630]
- 101834284: neuroendocrine secretory protein 55 [K04632]
- Gnas (101834728): guanine nucleotide-binding protein G(s) subunit alpha [K04632]
- Gnaq (101825355): guanine nucleotide-binding protein G(q) subunit alpha [K04634]
- Sp1 (101842935): transcription factor Sp1 isoform X1 [K04684]
- Itpr1 (101836776): inositol 1,4,5-trisphosphate receptor type 1 isoform X2 [K04958]
- Itpr2 (101835945): inositol 1,4,5-trisphosphate receptor type 2 isoform X1 [K04959]
- Itpr3 (101838704): inositol 1,4,5-trisphosphate receptor type 3 isoform X1 [K04960]
- Kcnj3 (101841535): potassium inwardly-rectifying channel subfamily J member 3 [K04997]
- Kcnj5 (101836487): potassium inwardly-rectifying channel subfamily J member 5 [K04999]
- Kcnj6 (101823647): potassium inwardly-rectifying channel subfamily J member 6 [K05000]
- Kcnj9 (101829629): potassium inwardly-rectifying channel subfamily J member 9 [K05002]
- Pomc (101822777): pro-opiomelanocortin [K05228]
- Src (101834139): proto-oncogene tyrosine-protein kinase Src isoform X1 [K05704; EC 2.7.10.2]
- Plcb1 (101830949): 1-phosphatidylinositol 4,5-bisphosphate phosphodiesterase beta-1 isoform X1 [K05858; EC 3.1.4.11]
- Plcb3 (101834401): 1-phosphatidylinositol 4,5-bisphosphate phosphodiesterase beta-3 isoform X1 [K05858; EC 3.1.4.11]
- Plcb4 (101834708): 1-phosphatidylinositol 4,5-bisphosphate phosphodiesterase beta-4 isoform X1 [K05858; EC 3.1.4.11]
- Plcb2 (101842030): 1-phosphatidylinositol 4,5-bisphosphate phosphodiesterase beta-2 isoform X1 [K05858; EC 3.1.4.11]
- Creb1 (101838929): cyclic AMP-responsive element-binding protein 1 [K05870]
- Prkcd (101842470): protein kinase C delta type isoform X2 [K06068; EC 2.7.11.13]
- Shc1 (101841290): SHC-transforming protein 1 isoform X1 [K06279]
- 101824884: keratin, type I cytoskeletal 27 [K07604]
- Krt34 (101825031): keratin, type I cuticular Ha4 [K07604]
- Krt32 (101825295): LOW QUALITY PROTEIN: keratin, type I cuticular Ha2 [K07604]
- Krt35 (101825550): keratin, type I cuticular Ha5 [K07604]
- Krt36 (101825811): keratin, type I cuticular Ha6 [K07604]
- Krt13 (101826072): keratin, type I cytoskeletal 13 [K07604]
- Krt15 (101826337): keratin, type I cytoskeletal 15 [K07604]
- 101826766: keratin, type I cytoskeletal 19 [K07604]
- 101827027: keratin, type I cytoskeletal 14 [K07604]
- 101827565: keratin, type I cytoskeletal 16 isoform X1 [K07604]
- 101827825: keratin, type I cytoskeletal 42 isoform X1 [K07604]
- Krt24 (101828999): keratin, type I cytoskeletal 24 [K07604]
- Krt25 (101829264): keratin, type I cytoskeletal 25 [K07604]
- Krt26 (101829537): keratin, type I cytoskeletal 26 [K07604]
- 101829810: keratin, type I cytoskeletal 28 [K07604]
- Krt10 (101830080): keratin, type I cytoskeletal 10 isoform X1 [K07604]
- Krt12 (101830343): keratin, type I cytoskeletal 12 [K07604]
- Krt20 (101830609): keratin, type I cytoskeletal 20 [K07604]
- Krt23 (101830876): keratin, type I cytoskeletal 23 [K07604]
- Krt39 (101831141): keratin, type I cytoskeletal 39 [K07604]
- Krt40 (101831410): keratin, type I cytoskeletal 40 isoform X1 [K07604]
- Krt9 (101834337): LOW QUALITY PROTEIN: keratin, type I cytoskeletal 9 [K07604]
- Krt18 (101837852): keratin, type I cytoskeletal 18 [K07604]
- 106022660: keratin, type I cuticular Ha3-II [K07604]
- 110339566: keratin, type I cuticular Ha1 [K07604]
- 121141185: keratin, type I cuticular Ha3-I [K07604]
- Kras (101835944): GTPase KRas isoform X1 [K07827]
- Nras (101841999): GTPase NRas isoform X1 [K07828]
- 121137054: GTPase NRas-like [K07828]
- Adcy1 (101822607): adenylate cyclase type 1 [K08041; EC 4.6.1.1]
- Adcy2 (101836580): adenylate cyclase type 2 isoform X2 [K08042; EC 4.6.1.1]
- Adcy3 (101844476): LOW QUALITY PROTEIN: adenylate cyclase type 3 [K08043; EC 4.6.1.1]
- Adcy4 (101841504): adenylate cyclase type 4 [K08044; EC 4.6.1.1]
- Adcy5 (101827234): adenylate cyclase type 5 [K08045; EC 4.6.1.1]
- Adcy6 (101835563): LOW QUALITY PROTEIN: adenylate cyclase type 6 [K08046; EC 4.6.1.1]
- Adcy7 (101839314): adenylate cyclase type 7 isoform X2 [K08047; EC 4.6.1.1]
- Adcy8 (101827170): adenylate cyclase type 8 isoform X1 [K08048; EC 4.6.1.1]
- Adcy9 (101842546): adenylate cyclase type 9 isoform X2 [K08049; EC 4.6.1.1]
- Hbegf (101831451): proheparin-binding EGF-like growth factor [K08523]
- Rara (101825414): retinoic acid receptor alpha [K08527]
- Esr1 (101825539): estrogen receptor [K08550]
- Esr2 (101828107): estrogen receptor beta isoform X1 [K08551]
- Pgr (101825493): progesterone receptor [K08556]
- Tgfa (101823727): protransforming growth factor alpha [K08774]
- Creb5 (101844837): cyclic AMP-responsive element-binding protein 5 isoform X2 [K09047]
- Creb3l3 (101823321): cyclic AMP-responsive element-binding protein 3-like protein 3 isoform X2 [K09048]
- Creb3l4 (101826865): cyclic AMP-responsive element-binding protein 3-like protein 4 isoform X1 [K09048]
- Creb3 (101834652): cyclic AMP-responsive element-binding protein 3 isoform X1 [K09048]
- Creb3l1 (101837749): cyclic AMP-responsive element-binding protein 3-like protein 1 [K09048]
- Creb3l2 (101844692): cyclic AMP-responsive element-binding protein 3-like protein 2 isoform X2 [K09048]
- Atf6b (101831726): cyclic AMP-dependent transcription factor ATF-6 beta isoform X1 [K09049]
- Ncoa1 (101843151): nuclear receptor coactivator 1 isoform X1 [K09101; EC 2.3.1.48]
- Hsp90b1 (101844365): endoplasmin [K09487]
- Fkbp5 (101822520): peptidyl-prolyl cis-trans isomerase FKBP5 [K09571; EC 5.2.1.8]
- Fkbp4 (101838528): peptidyl-prolyl cis-trans isomerase FKBP4 [K09571; EC 5.2.1.8]
- Ncoa2 (101834433): nuclear receptor coactivator 2 [K11255]
- Ncoa3 (101829568): nuclear receptor coactivator 3 isoform X1 [K11256; EC 2.3.1.48]
- Nos3 (101838293): nitric oxide synthase, endothelial [K13242; EC 1.14.13.39]
- Shc2 (101843435): SHC-transforming protein 2 [K17447]
- Shc3 (101832424): SHC-transforming protein 3 [K17448]
- Shc4 (101841602): SHC-transforming protein 4 [K17449]
- Ebag9 (101836203): estrogen receptor-binding fragment-associated gene 9 protein [K22455]
- Tff1 (101829071): trefoil factor 1 [K22456]
- Greb1 (101839341): growth regulating estrogen receptor binding 1 [K27477]
